Organism: Saccharum spontaneum
Source: MapMan bin assignment (PLAZA 5.0)

Genes assigned to this bin (2):
- Sspon.04G0000200-1A
- Sspon.04G0000200-1P

MapMan bin: Protein biosynthesis > translation initiation > Pre-Initiation Complex (PIC) module > eIF2 Met-tRNA binding factor activity > eIF2-alpha kinase regulator (GCN20)
Identifier: 17.4.1.2.7
Parent bin: Protein biosynthesis > translation initiation > Pre-Initiation Complex (PIC) module > eIF2 Met-tRNA binding factor activity
